MapMan bin: Multi-process regulation > circadian clock system > evening oscillator protein (TOC1)
Species: Trifolium pratense
Database: MapMan bin assignment (PLAZA 5.0)
Identifier: 27.1.3
Parent bin: Multi-process regulation > circadian clock system

Genes assigned to this bin (2):
- TPR.G11840
- TPR.G681
